A KEGG organism pathway
Organism: Hydra vulgaris (swiftwater hydra) (Eukaryotes > Animals > other Eumetazoa > Cnidarians)
Genes are placed on KEGG's reference pathway by orthology. The organism may not use every step.

Interactions and regulation (reference wiring, genes placed by orthology):
* LOC100211782 activates LOC100198464.
* LOC100198464 activates LOC100199634.
* LOC100203301 activates LOC101240069.
* LOC100211782 activates LOC100199634.
* LOC100212866 activates LOC100199634.
* LOC100209757 binds LOC100199634.

Genes:
* LOC100211782 (100211782): cysteine desulfurase isoform X1 [K04487; EC 2.8.1.7]
* LOC100198464 (100198464): thiosulfate sulfurtransferase [K01011; EC 2.8.1.1, 2.8.1.2]
* LOC100212866 (100212866): ubiquitin-related modifier 1 [K12161]
* LOC100199634 (100199634): adenylyltransferase and sulfurtransferase MOCS3 isoform X1 [K11996; EC 2.7.7.80, 2.8.1.11]
* LOC100203301 (100203301): cytoplasmic tRNA 2-thiolation protein 1 isoform X1 [K14168; EC 2.7.7.-]
* LOC101240069 (101240069): cytoplasmic tRNA 2-thiolation protein 2 isoform X1 [K14169]
* LOC100209757 (100209757): uncharacterized protein LOC100209757 [K03635; EC 2.8.1.12]

The pathway described above: Sulfur relay system - Hydra vulgaris (swiftwater hydra)
KEGG pathway hmg04122
Class: Genetic Information Processing > Folding, sorting and degradation
